Pathway: Caprolactam degradation - Streptomyces rutgersensis
KEGG pathway srug00930
Organism: Streptomyces rutgersensis (Prokaryotes > Bacteria > Actinomycetota > Streptomyces)
Genes are placed on KEGG's reference pathway by orthology. The organism may not use every step.
Class: Metabolism > Xenobiotics biodegradation and metabolism

Reactions:
* Adipate semialdehyde => Adipate. Adipate semialdehyde + NADP+ + H2O <=> Adipate + NADPH + H+ (R05099, EC 1.2.1.4). Catalysed by NADP-dependent aldehyde dehydrogenase: F0345_05355.
* 5-Carboxy-2-pentenoyl-CoA => (3S)-3-Hydroxyadipyl-CoA. 5-Carboxy-2-pentenoyl-CoA + H2O <=> (3S)-3-Hydroxyadipyl-CoA (R06942, EC 4.2.1.17). Catalysed by enoyl-CoA hydratase: F0345_21205; 3-hydroxyacyl-CoA dehydrogenase / enoyl-CoA hydratase / 3-hydroxybutyryl-CoA epimerase: F0345_25690.
* (3S)-3-Hydroxyadipyl-CoA => 3-Oxoadipyl-CoA. (3S)-3-Hydroxyadipyl-CoA + NAD+ <=> 3-Oxoadipyl-CoA + NADH + H+ (R06941, EC 1.1.1.35). Catalysed by 3-hydroxyacyl-CoA dehydrogenase / enoyl-CoA hydratase / 3-hydroxybutyryl-CoA epimerase: F0345_25690.
